Pathway: Peptidoglycan biosynthesis - Mycolicibacterium gilvum PYR-GCK
KEGG pathway mgi00550
Organism: Mycolicibacterium gilvum PYR-GCK (Prokaryotes > Bacteria > Actinomycetota > Mycolicibacterium)
The steps and any description are KEGG's general ones. This genome's genes are matched to them by orthology.
Class: Metabolism > Glycan biosynthesis and metabolism

[Reactions]
UDP-N-acetyl-alpha-D-glucosamine => UDP-N-acetyl-3-(1-carboxyvinyl)-D-glucosamine. Phosphoenolpyruvate + UDP-N-acetyl-alpha-D-glucosamine <=> UDP-N-acetyl-3-(1-carboxyvinyl)-D-glucosamine + Orthophosphate (R00660, EC 2.5.1.7). Catalysed by UDP-N-acetylglucosamine 1-carboxyvinyltransferase: Mflv_2322.
UDP-N-acetyl-3-(1-carboxyvinyl)-D-glucosamine => UDP-N-acetylmuramate. UDP-N-acetylmuramate + NAD+ <=> UDP-N-acetyl-3-(1-carboxyvinyl)-D-glucosamine + NADH + H+ (R03191, EC 1.3.1.98). Catalysed by UDP-N-acetylmuramate dehydrogenase: Mflv_0090.
UDP-N-acetylmuramate => UDP-N-acetylmuramoyl-L-alanine. ATP + UDP-N-acetylmuramate + L-Alanine <=> ADP + Orthophosphate + UDP-N-acetylmuramoyl-L-alanine (R03193, EC 6.3.2.8). Catalysed by UDP-N-acetylmuramate--alanine ligase: Mflv_2989.
UDP-N-acetylmuramoyl-L-alanine => UDP-N-acetylmuramoyl-L-alanyl-D-glutamate. ATP + UDP-N-acetylmuramoyl-L-alanine + D-Glutamate <=> ADP + Orthophosphate + UDP-N-acetylmuramoyl-L-alanyl-D-glutamate (R02783, EC 6.3.2.9). Catalysed by UDP-N-acetylmuramoylalanine--D-glutamate ligase: Mflv_2986.
UDP-N-acetylmuramoyl-L-alanyl-gamma-D-glutamyl-L-lysine + D-Alanyl-D-alanine => UDPMurNAc(oyl-L-Ala-D-gamma-Glu-L-Lys-D-Ala-D-Ala). ATP + UDP-N-acetylmuramoyl-L-alanyl-gamma-D-glutamyl-L-lysine + D-Alanyl-D-alanine <=> ADP + Orthophosphate + UDPMurNAc(oyl-L-Ala-D-gamma-Glu-L-Lys-D-Ala-D-Ala) (R04573, EC 6.3.2.10). Catalysed by UDP-N-acetylmuramoyl-tripeptide--D-alanyl-D-alanine ligase: Mflv_2984.
UDPMurNAc(oyl-L-Ala-D-gamma-Glu-L-Lys-D-Ala-D-Ala) + di-trans,poly-cis-Undecaprenyl phosphate => MurAc(oyl-L-Ala-D-gamma-Glu-L-Lys-D-Ala-D-Ala)-diphospho-undecaprenol. UDPMurNAc(oyl-L-Ala-D-gamma-Glu-L-Lys-D-Ala-D-Ala) + di-trans,poly-cis-Undecaprenyl phosphate <=> UMP + MurAc(oyl-L-Ala-D-gamma-Glu-L-Lys-D-Ala-D-Ala)-diphospho-undecaprenol (R05629, EC 2.7.8.13). Catalysed by phospho-N-acetylmuramoyl-pentapeptide-transferase: Mflv_2985.
MurAc(oyl-L-Ala-D-gamma-Glu-L-Lys-D-Ala-D-Ala)-diphospho-undecaprenol => Undecaprenyl-diphospho-N-acetylmuramoyl-(N-acetylglucosamine)-L-alanyl-gamma-D-glutamyl-L-lysyl-D-alanyl-D-alanine. MurAc(oyl-L-Ala-D-gamma-Glu-L-Lys-D-Ala-D-Ala)-diphospho-undecaprenol + UDP-N-acetyl-alpha-D-glucosamine <=> Undecaprenyl-diphospho-N-acetylmuramoyl-(N-acetylglucosamine)-L-alanyl-gamma-D-glutamyl-L-lysyl-D-alanyl-D-alanine + UDP (R05662, EC 2.4.1.227). Catalysed by UDP-N-acetylglucosamine--N-acetylmuramyl-(pentapeptide) pyrophosphoryl-undecaprenol N-acetylglucosamine transferase: Mflv_2988.
Undecaprenyl-diphospho-N-acetylmuramoyl-(N-acetylglucosamine)-L-alanyl-gamma-D-glutamyl-L-lysyl-D-alanyl-D-alanine => Undecaprenyl-diphospho-N-acetylmuramoyl-(N-acetylglucosamine)-L-alanyl-D-isoglutaminyl-L-lysyl-D-alanyl-D-alanine. ATP + Undecaprenyl-diphospho-N-acetylmuramoyl-(N-acetylglucosamine)-L-alanyl-gamma-D-glutamyl-L-lysyl-D-alanyl-D-alanine + Ammonia <=> ADP + Orthophosphate + Undecaprenyl-diphospho-N-acetylmuramoyl-(N-acetylglucosamine)-L-alanyl-D-isoglutaminyl-L-lysyl-D-alanyl-D-alanine (R05030, EC 6.3.5.13). Catalysed by lipid II isoglutaminyl synthase (glutamine-hydrolysing): Mflv_1290; lipid II isoglutaminyl synthase (glutamine-hydrolysing): Mflv_1291.
UDP-N-acetylmuramoyl-L-alanyl-D-glutamate => UDP-N-acetylmuramoyl-L-alanyl-gamma-D-glutamyl-meso-2,6-diaminopimelate. ATP + UDP-N-acetylmuramoyl-L-alanyl-D-glutamate + meso-2,6-Diaminoheptanedioate <=> ADP + Orthophosphate + UDP-N-acetylmuramoyl-L-alanyl-gamma-D-glutamyl-meso-2,6-diaminopimelate (R02788, EC 6.3.2.13). Catalysed by UDP-N-acetylmuramoyl-L-alanyl-D-glutamate--2,6-diaminopimelate ligase: Mflv_2983.
UDP-N-acetylmuramoyl-L-alanyl-gamma-D-glutamyl-meso-2,6-diaminopimelate + D-Alanyl-D-alanine => UDP-N-acetylmuramoyl-L-alanyl-D-glutamyl-6-carboxy-L-lysyl-D-alanyl-D-alanine. ATP + UDP-N-acetylmuramoyl-L-alanyl-gamma-D-glutamyl-meso-2,6-diaminopimelate + D-Alanyl-D-alanine <=> ADP + Orthophosphate + UDP-N-acetylmuramoyl-L-alanyl-D-glutamyl-6-carboxy-L-lysyl-D-alanyl-D-alanine (R04617, EC 6.3.2.10). Catalysed by UDP-N-acetylmuramoyl-tripeptide--D-alanyl-D-alanine ligase: Mflv_2984.
UDP-N-acetylmuramoyl-L-alanyl-D-glutamyl-6-carboxy-L-lysyl-D-alanyl-D-alanine + di-trans,poly-cis-Undecaprenyl phosphate => Undecaprenyl-diphospho-N-acetylmuramoyl-L-alanyl-D-glutamyl-meso-2,6-diaminopimeloyl-D-alanyl-D-alanine. UDP-N-acetylmuramoyl-L-alanyl-D-glutamyl-6-carboxy-L-lysyl-D-alanyl-D-alanine + di-trans,poly-cis-Undecaprenyl phosphate <=> UMP + Undecaprenyl-diphospho-N-acetylmuramoyl-L-alanyl-D-glutamyl-meso-2,6-diaminopimeloyl-D-alanyl-D-alanine (R05630, EC 2.7.8.13). Catalysed by phospho-N-acetylmuramoyl-pentapeptide-transferase: Mflv_2985.
Undecaprenyl-diphospho-N-acetylmuramoyl-L-alanyl-D-glutamyl-meso-2,6-diaminopimeloyl-D-alanyl-D-alanine => Undecaprenyl-diphospho-N-acetylmuramoyl-(N-acetylglucosamine)-L-alanyl-D-glutamyl-meso-2,6-diaminopimeloyl-D-alanyl-D-alanine. Undecaprenyl-diphospho-N-acetylmuramoyl-L-alanyl-D-glutamyl-meso-2,6-diaminopimeloyl-D-alanyl-D-alanine + UDP-N-acetyl-alpha-D-glucosamine <=> Undecaprenyl-diphospho-N-acetylmuramoyl-(N-acetylglucosamine)-L-alanyl-D-glutamyl-meso-2,6-diaminopimeloyl-D-alanyl-D-alanine + UDP (R05032, EC 2.4.1.227). Catalysed by UDP-N-acetylglucosamine--N-acetylmuramyl-(pentapeptide) pyrophosphoryl-undecaprenol N-acetylglucosamine transferase: Mflv_2988.
UDP-N-acetyl-3-(1-carboxyvinyl)-D-glucosamine => UDP-N-acetylmuramate. UDP-N-acetylmuramate + NADP+ <=> UDP-N-acetyl-3-(1-carboxyvinyl)-D-glucosamine + NADPH + H+ (R03192, EC 1.3.1.98). Catalysed by UDP-N-acetylmuramate dehydrogenase: Mflv_0090.
D-Alanine <=> D-Alanyl-D-alanine. ATP + 2 D-Alanine <=> ADP + Orthophosphate + D-Alanyl-D-alanine (R01150, EC 6.3.2.4). Catalysed by D-alanine-D-alanine ligase: Mflv_4219.
di-trans,poly-cis-Undecaprenyl diphosphate => di-trans,poly-cis-Undecaprenyl phosphate. di-trans,poly-cis-Undecaprenyl diphosphate + H2O <=> di-trans,poly-cis-Undecaprenyl phosphate + Orthophosphate (R05627, EC 3.6.1.27). Catalysed by undecaprenyl-diphosphatase: Mflv_3043.

[Other genes on the map]
Mflv_0809: cell elongation-specific peptidoglycan biosynthesis regulator RodA [K03588; EC 2.4.99.28]
Mflv_2987: cell division-specific peptidoglycan biosynthesis regulator FtsW [K03588; EC 2.4.99.28]
Mflv_2982: Peptidoglycan glycosyltransferase [K03587; EC 3.4.16.4]
Mflv_0810: cell elongation-specific peptidoglycan D,D-transpeptidase [K05364]
Mflv_4179: Serine-type D-Ala-D-Ala carboxypeptidase [K07258; EC 3.4.16.4]
Mflv_4180: peptidase S11, D-alanyl-D-alanine carboxypeptidase 1 [K07258; EC 3.4.16.4]
Mflv_4869: Serine-type D-Ala-D-Ala carboxypeptidase [K07258; EC 3.4.16.4]
Mflv_1409: D-alanyl-D-alanine carboxypeptidase/D-alanyl-D-alanine-endopeptidase [K07259; EC 3.4.16.4, 3.4.21.-]
Mflv_2177: peptidase M15B and M15C, D,D-carboxypeptidase VanY/endolysin [K07260; EC 3.4.17.14]
